L-serine biosynthesis in Hymenobacter swuensis DY53

Class: Amino-acid biosynthesis. Proteins placed by automatic annotation (unreviewed entries).

Sub-pathway: L-serine from 3-phospho-D-glycerate
Step 1 of 3: phosphoglycerate dehydrogenase (EC 1.1.1.95); 2-oxoglutarate reductase (EC 1.1.1.399). Genes: Hsw_0988 (W8EVN6)
  (2R)-3-phosphoglycerate + NAD(+) = 3-phosphooxypyruvate + NADH + H(+) [RHEA:12641]
  (R)-2-hydroxyglutarate + NAD(+) = 2-oxoglutarate + NADH + H(+) [RHEA:49612]
Step 2 of 3: phosphoserine transaminase (EC 2.6.1.52). Genes: Hsw_1855 (W8F6W9)
  O-phospho-L-serine + 2-oxoglutarate = 3-phosphooxypyruvate + L-glutamate [RHEA:14329]
  4-(phosphooxy)-L-threonine + 2-oxoglutarate = (R)-3-hydroxy-2-oxo-4-phosphooxybutanoate + L-glutamate [RHEA:16573]
